Photosynthesis > photophosphorylation > photosystem II > PS-II complex
Magnolia biondii, MapMan bin assignment (PLAZA 5.0)

Identifier: 1.1.1.2
Parent bin: Photosynthesis > photophosphorylation > photosystem II
Child terms with annotated genes: Photosynthesis > photophosphorylation > photosystem II > PS-II complex > reaction center complex (3); Photosynthesis > photophosphorylation > photosystem II > PS-II complex > component PsbTn (2); Photosynthesis > photophosphorylation > photosystem II > PS-II complex > component PsbW (2); Photosynthesis > photophosphorylation > photosystem II > PS-II complex > component PsbX (3); Photosynthesis > photophosphorylation > photosystem II > PS-II complex > component PsbY (1); Photosynthesis > photophosphorylation > photosystem II > PS-II complex > oxygen-evolving center (OEC) extrinsic components (5); Photosynthesis > photophosphorylation > photosystem II > PS-II complex > component PsbJ (1); Photosynthesis > photophosphorylation > photosystem II > PS-II complex > component PsbR (3)

Photosynthesis > photophosphorylation > photosystem II > PS-II complex > reaction center complex (3):
MBI04_g06628_MAGBIO MBI05_g40996_MAGBIO MBI07_g36334_MAGBIO

Photosynthesis > photophosphorylation > photosystem II > PS-II complex > component PsbTn (2):
- MBI02_g05661_MAGBIO
- MBI04_g40114_MAGBIO

Photosynthesis > photophosphorylation > photosystem II > PS-II complex > component PsbW (2):
- MBI04_g06858_MAGBIO
- MBI11_g02057_MAGBIO

Photosynthesis > photophosphorylation > photosystem II > PS-II complex > component PsbX (3):
- MBI19_g11846_MAGBIO
- MBI13_g11356_MAGBIO
- MBI04_g42647_MAGBIO

Photosynthesis > photophosphorylation > photosystem II > PS-II complex > component PsbY (1):
- MBI11_g33737_MAGBIO

Photosynthesis > photophosphorylation > photosystem II > PS-II complex > oxygen-evolving center (OEC) extrinsic components (5):
MBI02_g29713_MAGBIO, MBI02_g35794_MAGBIO, MBI16_g13169_MAGBIO, MBI16_g36198_MAGBIO, MBI18_g28201_MAGBIO

Photosynthesis > photophosphorylation > photosystem II > PS-II complex > component PsbJ (1):
- MBI04_g06628_MAGBIO

Photosynthesis > photophosphorylation > photosystem II > PS-II complex > component PsbR (3):
MBI02_g25371_MAGBIO, MBI18_g11299_MAGBIO, MBI18_g37150_MAGBIO
